One subsystem of Nostoc_muscorum_FACHB-395_SEED_model (elenagasl/regolith-fertilization-models), a genome-scale metabolic model of Desmonostoc muscorum: 4 reactions and 3 genes.
The model file names no subsystems; reactions are grouped by the subsystem or pathway that their identifiers have in BiGG, VMH, KEGG or MetaCyc, so a group may be only a fragment of its pathway.

1. 4 glutathionyl cyclophosphamide hydrolase, EC 2.5.1.18
   GSH + Aldophosphamide <-> H2O + 4-Glutathionyl cyclophosphamide  (cytosol_0)
   Genes: fig|2692907.3.peg.6322

2. 4-hydroxy-5-phenyltetrahydro-1,3-oxazin-2-one:NAD+ oxidoreductase, EC 1.1.1.1
   NAD + 4-Hydroxy-5-phenyltetrahydro-1,3-oxazin-2-one <-> NADH + H+ + 5-Phenyl-1,3-oxazinane-2,4-dione  (cytosol_0)
   Genes: fig|2692907.3.peg.2261 or fig|2692907.3.peg.3657

3. alcophosphamide:NAD+ oxidoreductase, EC 1.1.1.1
   NADH + H+ + Aldophosphamide <-> NAD + Alcophosphamide  (cytosol_0)
   Genes: fig|2692907.3.peg.2261 or fig|2692907.3.peg.3657

4. 2-phenyl-1,3-propanediol monocarbamate:NAD+ oxidoreductase, EC 1.1.1.1
   NAD + 2-Phenyl-1,3-propanediol monocarbamate <-> NADH + H+ + 3-Carbamoyl-2-phenylpropionaldehyde  (cytosol_0)
   Genes: fig|2692907.3.peg.3657 or fig|2692907.3.peg.2261

Genes: fig|2692907.3.peg.6322, fig|2692907.3.peg.2261, fig|2692907.3.peg.3657

Subsystem: Drug metabolism - cytochrome P450